One subsystem of 9544 (GEMsforTrophicLevels), a genome-scale metabolic model of Macaca mulatta: 19 reactions and 20 genes.

1. HMR_3480, EC 6.2.1.24
   AMP + phytanoyl-CoA + PPi <-> ATP + CoA + phytanic acid  (cytosol)
   Genes: SLC27A2
   Evidence: PMID 11356164

2. HMR_3482, EC 6.2.1.24
   AMP + phytanoyl-CoA + PPi <-> ATP + CoA + phytanic acid  (peroxisome)
   Genes: SLC27A2
   Evidence: PMID 11356164, 10198260

3. HMR_3484, EC 1.14.11.18
   AKG + O2 + phytanoyl-CoA -> 2-hydroxyphytanoyl-CoA + CO2 + succinate  (peroxisome)
   Genes: PHYH
   Evidence: PMID 8954107, 16186124, 11555634

4. HMR_3486, EC 4.1.-.-
   2-hydroxyphytanoyl-CoA -> 2(S)-pristanal + formyl-CoA  (peroxisome)
   Genes: ENSMMUG00000022519 or KRTAP11-1
   Evidence: PMID 10468558, 9166898

5. HMR_3488, EC 1.14.11.18
   2(S)-pristanal + H2O + NAD+ -> (2R,6S,10S)-pristanate + 2 H+ + NADH  (peroxisome)
   Genes: PHYH
   Evidence: PMID 9662422, 11356164

6. HMR_3489, EC 6.2.1.3
   (2R,6S,10S)-pristanate + ATP + CoA <-> (2S)-pristanoyl-CoA + AMP + PPi  (peroxisome)
   Genes: ACSL5 or SLC27A2 or ACSL4 or ACSL3 or ACSBG1 or ACSL1 or ENSMMUG00000016909 or ACSBG2
   Evidence: PMID 11356164

7. HMR_3498, EC 1.3.3.6
   (2S)-pristanoyl-CoA + O2 -> H2O2 + trans-2,3-dehydropristanoyl-CoA  (peroxisome)
   Genes: ACOX3 or ACOX1
   Evidence: PMID 11356164, 9271077, 8387517, 8943006, 15599942

8. HMR_3501, EC 4.2.1.17
   H2O + trans-2,3-dehydropristanoyl-CoA -> 3-hydroxypristanoyl-CoA  (peroxisome)
   Genes: HADHA and ECI2 and ECI1 and EHHADH
   Evidence: PMID 11060359, 16385454, 8902629, 9089413

9. HMR_3503, EC 1.1.1.35, 1.1.1.211
   3-hydroxypristanoyl-CoA + NAD+ -> 3-ketopristanoyl-CoA + H+ + NADH  (peroxisome)
   Genes: ACAA1 and ENSMMUG00000017685 and EHHADH
   Evidence: PMID 11060359, 16385454, 8902629, 9089413

10. 4, 8, 12-Trimethyltridecanoyl Coenzyme A:Propanoyl Coenzyme A C2-4, 8, 12-Trimethyltridecanoyltransferase, EC 2.3.1.154
   3-ketopristanoyl-CoA + CoA -> 4,8,12-trimethyltridecanoyl-CoA + propanoyl-CoA  (peroxisome)
   Genes: ACAA1 and MYO5B
   Evidence: PMID 10706581, 16685654

11. HMR_3506, EC 1.3.3.6
   4,8,12-trimethyltridecanoyl-CoA + O2 -> (4R,8R,12R)-trimethyl-(2E)-tridecenoyl-CoA + H2O2  (peroxisome)
   Genes: ACOX3 or ACOX1
   Evidence: PMID 11356164, 9271077, 9469587

12. HMR_3508, EC 4.2.1.17
   (4R,8R,12R)-trimethyl-(2E)-tridecenoyl-CoA + H2O -> 3(R)-hydroxy-(4R,8R,12R)-trimethyl-tridecanoyl-CoA  (peroxisome)
   Genes: HADHA and ECI2 and ECI1 and EHHADH
   Evidence: PMID 11060359

13. HMR_3509, EC 1.1.1.35, 1.1.1.211
   3(R)-hydroxy-(4R,8R,12R)-trimethyl-tridecanoyl-CoA + NAD+ -> 3-oxo-(4R,8R,12R)-trimethyl-tridecanoyl-CoA + H+ + NADH  (peroxisome)
   Genes: ACAA1 and ENSMMUG00000017685 and EHHADH
   Evidence: PMID 11060359

14. HMR_3510, EC 2.3.1.16
   3-oxo-(4R,8R,12R)-trimethyl-tridecanoyl-CoA + CoA -> (2R,6R,10R)-trimethyl-hendecanoyl-CoA + acetyl-CoA  (peroxisome)
   Genes: ACAA1 and MYO5B
   Evidence: PMID 11060359

15. HMR_3493, EC 6.2.1.-
   (2R)-pristanoyl-CoA + AMP + PPi <-> ATP + CoA + pristanic acid  (peroxisome)
   Genes: SLC27A2
   Evidence: PMID 11356164, 10198260

16. HMR_3512, EC 1.3.3.6
   (2S,6R,10R)-trimethyl-hendecanoyl-CoA + O2 -> (2S,6R,10R)-trimethyl-(2E)-hendecenoyl-CoA + H2O2  (peroxisome)
   Genes: ACOX3 or ACOX1
   Evidence: PMID 11356164, 9271077

17. HMR_3513, EC 4.2.1.17
   (2S,6R,10R)-trimethyl-(2E)-hendecenoyl-CoA + H2O -> 3(R)-hydroxy-(2S,6R,10)-trimethyl-hendecanoyl-CoA  (peroxisome)
   Genes: HADHA and ECI2 and ECI1 and EHHADH
   Evidence: PMID 11060359

18. HMR_3514, EC 1.1.1.35, 1.1.1.211
   3(R)-hydroxy-(2S,6R,10)-trimethyl-hendecanoyl-CoA + NAD+ -> 3-oxo-(2S,6R,10R)-trimethyl-hendecanoyl-CoA + H+ + NADH  (peroxisome)
   Genes: ACAA1 and ENSMMUG00000017685 and EHHADH
   Evidence: PMID 11060359

19. HMR_3515, EC 2.3.1.154
   3-oxo-(2S,6R,10R)-trimethyl-hendecanoyl-CoA + CoA -> 4(R),8-dimethyl-nonanoyl-CoA + propanoyl-CoA  (peroxisome)
   Genes: ACAA1 and MYO5B
   Evidence: PMID 11060359

Subsystem: Beta oxidation of phytanic acid (peroxisomal)